AGORA2 Bacteroides uniformis ERR1022363: Purine synthesis
Organism: Bacteroides uniformis ERR1022363
12 reactions and 12 genes.

- N6-(1,2-Dicarboxyethyl)-AMP <-> AMP + Fumarate in the cytosol. adenylsuccinate lyase (EC 4.3.2.2), encoded by ERR1022363.contigs.RAST.CDS.4345.
- (S)-2-[5-Amino-1-(5-phospho-D-ribosyl)imidazole-4-carboxamido]succinate <-> 5-Amino-1-(5-Phospho-D-ribosyl)imidazole-4-carboxamide + Fumarate in the cytosol. adenylosuccinate lyase (EC 4.3.2.2), encoded by ERR1022363.contigs.RAST.CDS.4345.
- 10-Formyltetrahydrofolate + 5-Amino-1-(5-Phospho-D-ribosyl)imidazole-4-carboxamide <-> 5-Formamido-1-(5-phospho-D-ribosyl)imidazole-4-carboxamide + 5,6,7,8-Tetrahydrofolate in the cytosol. Phosphoribosylaminoimidazolecarboxamide Formyltransferase (EC 2.1.2.3), encoded by (ERR1022363.contigs.RAST.CDS.2675 or ERR1022363.contigs.RAST.CDS.816) and (ERR1022363.contigs.RAST.CDS.2675 or ERR1022363.contigs.RAST.CDS.816).
- H2O + IMP <-> 5-Formamido-1-(5-phospho-D-ribosyl)imidazole-4-carboxamide in the cytosol. IMP Cyclohydrolase (EC 2.1.2.3, 3.5.4.10), encoded by (ERR1022363.contigs.RAST.CDS.2675 or ERR1022363.contigs.RAST.CDS.816) and (ERR1022363.contigs.RAST.CDS.2675 or ERR1022363.contigs.RAST.CDS.816).
- L-glutamine + H2O + 5-Phospho-alpha-D-ribose 1-diphosphate -> L-glutamate + Diphosphate + 5-Phospho-beta-D-ribosylamine in the cytosol. Glutamine Phosphoribosyldiphosphate Amidotransferase (EC 2.4.2.14), encoded by ERR1022363.contigs.RAST.CDS.2877 or ERR1022363.contigs.RAST.CDS.1443.
- ATP + Glycine + 5-Phospho-beta-D-ribosylamine -> ADP + N1-(5-Phospho-D-ribosyl)glycinamide + H+ + phosphate in the cytosol. phosphoribosylglycinamide synthetase (EC 6.3.4.13), encoded by ERR1022363.contigs.RAST.CDS.2333.
- 10-Formyltetrahydrofolate + N1-(5-Phospho-D-ribosyl)glycinamide -> N2-Formyl-N1-(5-phospho-D-ribosyl)glycinamide + H+ + 5,6,7,8-Tetrahydrofolate in the cytosol. phosphoribosylglycinamide formyltransferase, irreversible (EC 2.1.2.2), encoded by ERR1022363.contigs.RAST.CDS.3409.
- ATP + N2-Formyl-N1-(5-phospho-D-ribosyl)glycinamide + L-glutamine + H2O -> ADP + 2-(Formamido)-N1-(5-phospho-D-ribosyl)acetamidine + L-glutamate + H+ + phosphate in the cytosol. Phosphoribosylformylglycinamidine Synthase (EC 6.3.5.3), encoded by ERR1022363.contigs.RAST.CDS.557 and unknown gene and ERR1022363.contigs.RAST.CDS.557.
- ATP + 2-(Formamido)-N1-(5-phospho-D-ribosyl)acetamidine -> ADP + 5-amino-1-(5-phospho-D-ribosyl)imidazole + 2 H+ + phosphate in the cytosol. phosphoribosylaminoimidazole synthase (EC 6.3.3.1), encoded by ERR1022363.contigs.RAST.CDS.2536.
- 5-amino-1-(5-phospho-D-ribosyl)imidazole + ATP + Bicarbonate -> 5-amino-1-(5-phospho-D-ribosyl)imidazole-4-carboxylate + ADP + H+ + phosphate in the cytosol. Phosphoribosylaminoimidazole carboxylase (EC 4.1.1.21), encoded by unknown gene and ERR1022363.contigs.RAST.CDS.2160.
- 5-amino-1-(5-phospho-D-ribosyl)imidazole-4-carboxylate + L-aspartate + ATP -> (S)-2-[5-Amino-1-(5-phospho-D-ribosyl)imidazole-4-carboxamido]succinate + ADP + H+ + phosphate in the cytosol. phosphoribosylaminoimidazolesuccinocarboxamide synthase (EC 6.3.2.6), encoded by ERR1022363.contigs.RAST.CDS.2529.
- ATP + Formate + N1-(5-Phospho-D-ribosyl)glycinamide -> ADP + N2-Formyl-N1-(5-phospho-D-ribosyl)glycinamide + H+ + phosphate in the cytosol. GAR transformylase-T (EC 2.1.2.-), encoded by ERR1022363.contigs.RAST.CDS.2920.